# Viral life cycle - HIV-1 - Trametes versicolor
KEGG pathway tvs03250
Organism: Trametes versicolor (Eukaryotes > Fungi > Basidiomycetes > Agaricomycetes)
The steps and any description are KEGG's general ones. This genome's genes are matched to them by orthology.
Only part of this genome's gene assignments is listed here.
Class: Genetic Information Processing > Information processing in viruses

Interactions and regulation (reference wiring, genes placed by orthology)
  Key: -> activation, -| inhibition, => induced expression, =| repressed expression, --- binding, -+- dissociation, ..> indirect effect, -/- lost interaction, ... state change.
  TRAVEDRAFT_110325 [HGS] --- TRAVEDRAFT_145866 [TSG101]
  TRAVEDRAFT_27977 [RAN] --- TRAVEDRAFT_165456 [XPO1]

Genes
  TRAVEDRAFT_113075: histone acetyltransferase GCN5 [K06062; EC 2.3.1.48]
  TRAVEDRAFT_27977: GTP-binding nuclear protein RAN [K07936]
  TRAVEDRAFT_25194: rotamase-domain-containing protein [K09578; EC 5.2.1.8]
  TRAVEDRAFT_174316: SNF5-domain-containing protein [K11648]
  TRAVEDRAFT_110325: ubiquitin binding protein [K12182]
  TRAVEDRAFT_145866: UEV-domain-containing protein [K12183]
  TRAVEDRAFT_44269: ESCRT-III subunit protein SNF7 [K12194]
  TRAVEDRAFT_26086: AAA-domain-containing protein [K12196]
  TRAVEDRAFT_59218: BRO1-domain-containing protein [K12200]
  TRAVEDRAFT_165456: exportin CRM1 [K14290]
  TRAVEDRAFT_164239: transcription initiation protein spt4 [K15171]
  TRAVEDRAFT_52389: transcription elongation factor Spt5 [K15172]
  TRAVEDRAFT_43808: uncharacterized protein [K15183]
  TRAVEDRAFT_63656: HD-domain/PDEase-like protein [K22544; EC 3.1.5.-]
